protein > degradation > ubiquitin > E3 > RING;protein > postranslational modification
Chlamydomonas reinhardtii, MapMan bin assignment (MapMan 3, JGI v5.5)

Parent bin: protein > degradation > ubiquitin > E3 > RING;protein
Child terms with annotated genes: protein > degradation > ubiquitin > E3 > RING;protein > postranslational modification > kinase (4)

protein > degradation > ubiquitin > E3 > RING;protein > postranslational modification > kinase (4):
- CHLRE_10g444150v5 (uncharacterized protein)
- CHLRE_10g444000v5 (uncharacterized protein)
- CHLRE_10g443950v5 (uncharacterized protein)
- CHLRE_06g277300v5 (uncharacterized protein)
